Ribosome biogenesis in eukaryotes - Corynebacterium aurimucosum
KEGG pathway car03008
Organism: Corynebacterium aurimucosum (Prokaryotes > Bacteria > Actinomycetota > Corynebacterium)
Genes are placed on KEGG's reference pathway by orthology. The organism may not use every step.
Class: Genetic Information Processing > Translation

Ribosomes are the cellular factories responsible for making proteins. In eukaryotes, ribosome biogenesis involves the production and correct assembly of four rRNAs and about 80 ribosomal proteins. It requires hundreds of factors not present in the mature particle. In the absence of these proteins, ribosome biogenesis is stalled and cell growth is terminated even under optimal growth conditions. The primary pre-rRNA transcript is assembled into the 90S pre-ribosome, which contains both 40S and 60S assembly factors. Within this complex, the pre-rRNA is cleaved. pre-60S ribosomes are subjected to several sequential processing steps in the nucleoplasm involving numerous assembly intermediates before it is exported to the cytoplasm and matured into the 60S ribosomal subunit. The pre-40S ribosome is matured to the small ribosomal subunit in the cytoplasm by cleavage.

[Genes]
- rnc (cauri_1603): ribonuclease III [K03685; EC 3.1.26.3]
- ornA (cauri_2059): putative oligoribonuclease [K13288; EC 3.1.-.-]

[Related pathways]
- Ribosome
